Presynaptic phase of homologous DNA pairing and strand exchange

Organism: Rattus norvegicus
Source: Reactome R-RNO-5693616

Inferred computationally, by protein orthology, from the curated human pathway; names of forms and residue numbers follow that pathway's proteins.

PMID: 20729858, 23810717, 23149936, 15665856, 15703751, 11751635, 20729832, 18317453, 20729859

Parent pathway: Homologous DNA Pairing and Strand Exchange

Steps (the source gives no order):

Step 1: BCDX2 complex stabilizes RAD51 filament
3' overhanging ssDNA-DSBs:p-MRN:p-S1981,Ac-K3016-ATM:KAT5:BRCA1-C complex:EXO1,DNA2:BLM,WRN:p-S990,Ac-K1249-BRIP1:p-T309-RAD51:p-T3387-BRCA2:SEM1 + BCDX2 complex -> 3' overhanging ssDNA-DSBs:p-MRN:p-S1981,Ac-K3016-ATM:KAT5:BRCA1-C complex:EXO1,DNA2:BLM,WRN:p-S990,Ac-K1249-BRIP1:p-T309-RAD51:p-T3387-BRCA2:SEM1:BCDX2 complex
Compartment: nucleoplasm
Where:
  3' overhanging ssDNA-DSBs:p-MRN:p-S1981,Ac-K3016-ATM:KAT5:BRCA1-C complex:EXO1,DNA2:BLM,WRN:p-S990,Ac-K1249-BRIP1:p-T309-RAD51:p-T3387-BRCA2:SEM1 = complex of 3' overhanging ssDNA-DSBs:p-MRN:p-S1981,Ac-K3016-ATM:KAT5, EXO1,DNA2:BLM,WRN, BRCA1-C complex, phospho-Brip1, SEM1:p-T3387-BRCA2:p-T309-RAD51 complex
  3' overhanging ssDNA-DSBs:p-MRN:p-S1981,Ac-K3016-ATM:KAT5 = complex of 3' overhanging ssDNA-DSBs:p-MRN, phospho-Atm, KAT5
  3' overhanging ssDNA-DSBs:p-MRN = complex of 3' overhanging DNA at resected DSB ends, p-MRN
  p-MRN = complex of MRE11A, phospho-Nbn, RAD50
  phospho-Nbn: with O-phospho-L-serine at 343
  phospho-Atm: with O-phospho-L-serine at 1981, N6-acetyl-L-lysine at 3016
  EXO1,DNA2:BLM,WRN = any of DNA2:BLM:TOP3A:RMI1:RMI2, EXO1:BLM,WRN, DNA2:WRN
  DNA2:BLM:TOP3A:RMI1:RMI2 = complex of Dna2, BLM:TOP3A:RMI1:RMI2
  BLM:TOP3A:RMI1:RMI2 = complex of BLM, RMI2, RMI1, TOP3A
  EXO1:BLM,WRN = complex of BLM,WRN, EXO1
  BLM,WRN = any of BLM, WRN
  DNA2:WRN = complex of Dna2, WRN
  BRCA1-C complex = complex of p-5S-BRCA1:p-2T-BARD1, p-S327,T847,T859-RBBP8 homotetramer
  p-5S-BRCA1:p-2T-BARD1 = any of p-5S-BRCA1:p-2T-BARD1, K6PolyUb,p-5S-BRCA1:K6PolyUb,p-2T-BARD1
  K6PolyUb,p-5S-BRCA1:K6PolyUb,p-2T-BARD1 = complex of phospho-Brca1 {O-phospho-L-serine at 988, O-phospho-L-serine at 1387, O-phospho-L-serine at 1423, O-phospho-L-serine at 1457, O-phospho-L-serine at 1524, ubiquitinylated lysine}, phospho-Bard1 {ubiquitinylated lysine, O-phospho-L-threonine at 714, O-phospho-L-threonine at 734}
  p-S327,T847,T859-RBBP8 homotetramer = complex of 4 phospho-Rbbp8 {O-phospho-L-serine at 327, O-phospho-L-threonine at 847, O-phospho-L-threonine at 859}
  phospho-Brip1: with O-phospho-L-serine at 990, N6-acetyl-L-lysine at 1249
  SEM1:p-T3387-BRCA2:p-T309-RAD51 complex = complex of p-T3387-BRCA2:SEM1, 6 p-T309-RAD51 homologue B5DF04
  p-T3387-BRCA2:SEM1 = complex of phospho-Brca2, Ghost homologue of SEM1
  phospho-Brca2: with O-phospho-L-threonine at 3387
  p-T309-RAD51 homologue B5DF04: with O-phospho-L-threonine at 309
  BCDX2 complex = complex of RAD51B, Ghost homologue of RAD51D, RAD51C, XRCC2
  3' overhanging ssDNA-DSBs:p-MRN:p-S1981,Ac-K3016-ATM:KAT5:BRCA1-C complex:EXO1,DNA2:BLM,WRN:p-S990,Ac-K1249-BRIP1:p-T309-RAD51:p-T3387-BRCA2:SEM1:BCDX2 complex = complex of 3' overhanging ssDNA-DSBs:p-MRN:p-S1981,Ac-K3016-ATM:KAT5:BRCA1-C complex:EXO1,DNA2:BLM,WRN:p-S990,Ac-K1249-BRIP1:p-T309-RAD51:p-T3387-BRCA2:SEM1, BCDX2 complex
PMID: 23810717, 23149936, 11751635
Leads on, in another pathway, to: D-loop formation mediated by PALB2, BRCA2 and RAD51 (in Homologous DNA Pairing and Strand Exchange)

Step 2: CHEK1 phosphorylates RAD51
ATP + B5DF04 -> p-T309-RAD51 homologue B5DF04 + ADP
Compartment: nucleoplasm
Catalyst: p-S317,S345-CHEK1 (Chek1), protein serine/threonine kinase activity (EC 2.7.11.-)
Where:
  p-S317,S345-CHEK1 (Chek1): with O-phospho-L-serine at 317, O-phospho-L-serine at 345
PMID: 15665856
Follows, from another pathway: Activation of CHEK1 at resected DNA DSBs (in Processing of DNA double-strand break ends)

Members (22): Atm, B5DF04, Bard1, Blm, Brca1, Brca2, Brip1, Chek1, Dna2, Exo1, Kat5, Mre11, Nbn, Rad50, Rad51b, Rad51c, Rbbp8, Rmi1, Rmi2, Top3a, Wrn, Xrcc2